One subsystem of Path2Models BMID000000142314, a genome-scale metabolic model of Candidatus Methylomirabilis oxyfera: 3 reactions and 3 genes.
The model assigns no subsystems; reactions are grouped by the KEGG pathway of their KEGG reaction, so a group may be only a fragment of its pathway. Arrows are two-way because the pipeline did not curate directions.

1. D-Ribulose-5-phosphate 3-epimerase, EC 5.1.3.1
   D-xylulose 5-phosphate(2-) <=> D-ribulose 5-phosphate(2-)  (intracellular)
   Genes: DAMO_0176

2. UTP:alpha-D-glucose-1-phosphate uridylyltransferase, EC 2.7.7.9
   H(+) + diphosphate(3-) + UDP-D-glucose(2-) <=> H(+) + UTP (3-) + alpha-D-glucose 1-phosphate(2-)  (intracellular)
   Genes: DAMO_2625

3. UDP-glucose:NAD+ 6-oxidoreductase, EC 1.1.1.22
   H2O + UDP-D-glucose(2-) + 2 NAD(+) <=> 3 H(+) + 2 NADH(2-) + UDP-alpha-D-glucuronate(3-)  (intracellular)
   Genes: DAMO_0090

Genes: DAMO_0176, DAMO_2625, DAMO_0090

Subsystem: Pentose and glucuronate interconversions